Type III secretion system in Abyssogena phaseoliformis symbiont OG214

Genome GCF_016592595.1 (Gammaproteobacteria); 1 of 37 orthologous groups present.

- MltE, Lytic murein transglycosylase or regulatory protein (may contain LysM/invasin domain), includes type III secretion system proteins IagB/IpgF/YsaH (COG0741): CVPH_RS05850 (WP_225879653.1, 505 aa)
Not found in this genome: FlgN (COG3418), LcrH (COG6021), LcrQ (COG6030), SctA (COG6009), SctB (COG6010), SctD (COG6011), SctE (COG5613), SctF (COG6012), SctG (COG3126), SctI (COG6013), SctJ (COG4669), SctK (COG6014), SctL (COG1317), SctN (COG1157), SctO (COG6015), SctP (COG6016), SctQ (COG1886), SctR (COG4790), SctS (COG4794), SctT (COG4791), SctU (COG4792), SctV (COG4789), SctW (COG6017), SycN (COG6023), TyeA (COG6024), YlqH (COG2257), YopE (COG6025), YopH (COG5599), YopM (COG4886), YopP (COG6026), YopR (COG6028), YopT (COG6029), YscB (COG6020), YscE (COG6019), YscG (COG6018), YscX (COG6022)
